A KEGG organism pathway
Organism: Providencia lanzhouensis (Prokaryotes > Bacteria > Enterobacteria > Providencia)
The steps and any description are KEGG's general ones. This genome's genes are matched to them by orthology.

Reactions
L-Leucine <=> 4-Methyl-2-oxopentanoate. L-Leucine + 2-Oxoglutarate <=> 4-Methyl-2-oxopentanoate + L-Glutamate (R01090, EC 2.6.1.42). Catalysed by branched-chain amino acid aminotransferase: ACIH2S_18420.
Enzyme N6-(dihydrolipoyl)lysine => Enzyme N6-(lipoyl)lysine. Enzyme N6-(dihydrolipoyl)lysine + NAD+ <=> Enzyme N6-(lipoyl)lysine + NADH + H+ (R07618, EC 1.8.1.4). Catalysed by dihydrolipoyl dehydrogenase: lpdA (ACIH2S_13965).
Propanoyl-CoA => (S)-Methylmalonyl-CoA. ATP + Propanoyl-CoA + HCO3- <=> ADP + Orthophosphate + (S)-Methylmalonyl-CoA (R01859, EC 6.4.1.3). Catalysed by acetyl-CoA/propionyl-CoA/long-chain acyl-CoA carboxylase, biotin carboxylase, biotin carboxyl carrier protein: ACIH2S_11795.
2-Methylbut-2-enoyl-CoA => (2S,3S)-3-Hydroxy-2-methylbutanoyl-CoA. (2S,3S)-3-Hydroxy-2-methylbutanoyl-CoA <=> 2-Methylbut-2-enoyl-CoA + H2O (R04204, EC 4.2.1.17). Catalysed by enoyl-CoA hydratase: paaF (ACIH2S_00995); 3-hydroxyacyl-CoA dehydrogenase / enoyl-CoA hydratase / 3-hydroxybutyryl-CoA epimerase: fadJ (ACIH2S_12430); 3-hydroxyacyl-CoA dehydrogenase / enoyl-CoA hydratase / 3-hydroxybutyryl-CoA epimerase / enoyl-CoA isomerase: fadB (ACIH2S_02750).
(2S,3S)-3-Hydroxy-2-methylbutanoyl-CoA <=> 2-Methylacetoacetyl-CoA. (2S,3S)-3-Hydroxy-2-methylbutanoyl-CoA + NAD+ <=> 2-Methylacetoacetyl-CoA + NADH + H+ (R04203, EC 1.1.1.35). Catalysed by 3-hydroxyacyl-CoA dehydrogenase / enoyl-CoA hydratase / 3-hydroxybutyryl-CoA epimerase: fadJ; 3-hydroxyacyl-CoA dehydrogenase / enoyl-CoA hydratase / 3-hydroxybutyryl-CoA epimerase / enoyl-CoA isomerase: fadB.
2-Methylacetoacetyl-CoA => Propanoyl-CoA + Acetyl-CoA. Propanoyl-CoA + Acetyl-CoA <=> CoA + 2-Methylacetoacetyl-CoA (R00927, EC 2.3.1.16). Catalysed by acetyl-CoA acyltransferase: fadA (ACIH2S_02745), fadI (ACIH2S_12435).
Acetyl-CoA <=> Acetoacetyl-CoA. 2 Acetyl-CoA <=> CoA + Acetoacetyl-CoA (R00238, EC 2.3.1.16). Catalysed by acetyl-CoA acyltransferase: fadA, fadI.
2-Methylprop-2-enoyl-CoA => (S)-3-Hydroxyisobutyryl-CoA. 2-Methylprop-2-enoyl-CoA + H2O <=> (S)-3-Hydroxyisobutyryl-CoA (R04224, EC 4.2.1.17). Catalysed by enoyl-CoA hydratase: paaF; 3-hydroxyacyl-CoA dehydrogenase / enoyl-CoA hydratase / 3-hydroxybutyryl-CoA epimerase: fadJ; 3-hydroxyacyl-CoA dehydrogenase / enoyl-CoA hydratase / 3-hydroxybutyryl-CoA epimerase / enoyl-CoA isomerase: fadB.
3-Methylcrotonyl-CoA <=> 3-Hydroxyisovaleryl-CoA. 3-Hydroxyisovaleryl-CoA <=> 3-Methylcrotonyl-CoA + H2O (R04137, EC 4.2.1.17). Catalysed by enoyl-CoA hydratase: paaF; 3-hydroxyacyl-CoA dehydrogenase / enoyl-CoA hydratase / 3-hydroxybutyryl-CoA epimerase: fadJ; 3-hydroxyacyl-CoA dehydrogenase / enoyl-CoA hydratase / 3-hydroxybutyryl-CoA epimerase / enoyl-CoA isomerase: fadB.
L-Valine <=> 3-Methyl-2-oxobutanoic acid. L-Valine + 2-Oxoglutarate <=> 3-Methyl-2-oxobutanoic acid + L-Glutamate (R01214, EC 2.6.1.42). Catalysed by branched-chain amino acid aminotransferase: ACIH2S_18420.
L-Isoleucine <=> (S)-3-Methyl-2-oxopentanoic acid. L-Isoleucine + 2-Oxoglutarate <=> (S)-3-Methyl-2-oxopentanoic acid + L-Glutamate (R02199, EC 2.6.1.42). Catalysed by branched-chain amino acid aminotransferase: ACIH2S_18420.

The pathway described above: Valine, leucine and isoleucine degradation - Providencia lanzhouensis
KEGG pathway plaz00280
Class: Metabolism > Amino acid metabolism
